EMBL GEMs Cyclobacterium qasimii M12 11B: Purine and Pyrimidine Biosynthesis
Organism: Cyclobacterium qasimii M12 11B
21 reactions and 19 genes.
The model file names no subsystems; reactions are grouped by the subsystem or pathway that their identifiers have in BiGG, VMH, KEGG or MetaCyc, so a group may be only a fragment of its pathway.

reaction | equation | compartment | EC | gene rule | PMID
ADSS: Adenylosuccinate synthase | L-Aspartate + GTP + IMP → N6-(1,2-Dicarboxyethyl)-AMP + GDP + 2 H+ + Phosphate | cytosol | 6.3.4.4 | WP_020894000.1 | -
ADSL1r: Adenylsuccinate lyase | N6-(1,2-Dicarboxyethyl)-AMP ⇌ AMP + Fumarate | cytosol | 4.3.2.2 | WP_020889518.1 | -
ADSL2r: Adenylosuccinate lyase | (S)-2-[5-Amino-1-(5-phospho-D-ribosyl)imidazole-4-carboxamido]succinate ⇌ 5-Amino-1-(5-Phospho-D-ribosyl)imidazole-4-carboxamide + Fumarate | cytosol | 4.3.2.2 | WP_020889518.1 | -
AICART: Phosphoribosylaminoimidazolecarboxamide formyltransferase | 10-Formyltetrahydrofolate + 5-Amino-1-(5-Phospho-D-ribosyl)imidazole-4-carboxamide ⇌ 5-Formamido-1-(5-phospho-D-ribosyl)imidazole-4-carboxamide + 5,6,7,8-Tetrahydrofolate | cytosol | 2.1.2.3 | WP_040414866.1 | -
IMPC: IMP cyclohydrolase | H2O + IMP ⇌ 5-Formamido-1-(5-phospho-D-ribosyl)imidazole-4-carboxamide | cytosol | 3.5.4.10 | WP_040414866.1 | -
GARFT: Phosphoribosylglycinamide formyltransferase | 10-Formyltetrahydrofolate + N1-(5-Phospho-D-ribosyl)glycinamide ⇌ N2-Formyl-N1-(5-phospho-D-ribosyl)glycinamide + H+ + 5,6,7,8-Tetrahydrofolate | cytosol | 2.1.2.2 | WP_020891901.1 | -
PRFGS: Phosphoribosylformylglycinamidine synthase | ATP + N2-Formyl-N1-(5-phospho-D-ribosyl)glycinamide + L-Glutamine + H2O → ADP + 2-(Formamido)-N1-(5-phospho-D-ribosyl)acetamidine + L-Glutamate + H+ + Phosphate | cytosol | 6.3.5.3 | WP_040415034.1 | -
PRAIS: Phosphoribosylaminoimidazole synthase | ATP + 2-(Formamido)-N1-(5-phospho-D-ribosyl)acetamidine → ADP + 5-amino-1-(5-phospho-D-ribosyl)imidazole + 2 H+ + Phosphate | cytosol | 6.3.3.1 | WP_020891989.1 | -
ASPCT: Aspartate carbamoyltransferase | L-Aspartate + Carbamoyl phosphate → N-Carbamoyl-L-aspartate + H+ + Phosphate | cytosol | 2.1.3.2 | - | -
DHORTS: Dihydroorotase | (S)-Dihydroorotate + H2O ⇌ N-Carbamoyl-L-aspartate + H+ | cytosol | 3.5.2.3 | WP_020893313.1 or WP_020893665.1 or WP_020894145.1 or WP_040413761.1 | -
CTPS2: CTP synthase (glutamine) | ATP + L-Glutamine + H2O + UTP → ADP + CTP + L-Glutamate + 2 H+ + Phosphate | cytosol | 6.3.4.2 | WP_020893983.1 | -
DHORD2: Dihydoorotic acid dehydrogenase (quinone8) | (S)-Dihydroorotate + Ubiquinone-8 → Orotate + Ubiquinol-8 | cytosol | - | WP_020892625.1 | -
ORPT: Orotate phosphoribosyltransferase | Orotidine 5'-phosphate + Diphosphate ⇌ Orotate + 5-Phospho-alpha-D-ribose 1-diphosphate | cytosol | 2.4.2.10 | WP_020891801.1 | -
GLUPRT: Glutamine phosphoribosyldiphosphate amidotransferase | L-Glutamine + H2O + 5-Phospho-alpha-D-ribose 1-diphosphate → L-Glutamate + Diphosphate + 5-Phospho-beta-D-ribosylamine | cytosol | 2.4.2.14 | - | -
PRAGSr: Phosphoribosylglycinamide synthase | ATP + Glycine + 5-Phospho-beta-D-ribosylamine ⇌ ADP + N1-(5-Phospho-D-ribosyl)glycinamide + H+ + Phosphate | cytosol | 6.3.4.13 | WP_020892690.1 | -
DHORD5: Dihydroorotic acid (menaquinone-8) | (S)-Dihydroorotate + Menaquinone 8 → Menaquinol 8 + Orotate | cytosol | - | WP_020892625.1 | -
IMPD: IMP dehydrogenase | H2O + IMP + NAD+ → H+ + NADH + Xanthosine 5'-phosphate | cytosol | 1.1.1.205 | WP_040416903.1 or WP_040417305.1 | -
GMPS: GMP synthase | ATP + Ammonium + Xanthosine 5'-phosphate → AMP + GMP + 2 H+ + Diphosphate | cytosol | 6.3.5.2 | - | -
GK2: Guanylate kinase  GMPdATP | DATP + GMP ⇌ DADP + GDP | cytosol | 2.7.4.8 | WP_020888674.1 | -
OMPDC: Orotidine-5'-phosphate decarboxylase | H+ + Orotidine 5'-phosphate → CO2 + UMP | cytosol | 4.1.1.23 | WP_020892629.1 | -
PRASCSi: Phosphoribosylaminoimidazolesuccinocarboxamide synthase | 5-amino-1-(5-phospho-D-ribosyl)imidazole-4-carboxylate + L-Aspartate + ATP → (S)-2-[5-Amino-1-(5-phospho-D-ribosyl)imidazole-4-carboxamido]succinate + ADP + H+ + Phosphate | cytosol | 6.3.2.6 | WP_020888555.1 | -

Genes: WP_020889518.1, WP_020894000.1, WP_040414866.1, WP_020893983.1, WP_020892625.1, WP_020893313.1, WP_020893665.1, WP_020894145.1, WP_040413761.1, WP_020891901.1, WP_020888674.1, WP_040416903.1, WP_040417305.1, WP_020892629.1, WP_020891801.1, WP_020892690.1, WP_020891989.1, WP_020888555.1, WP_040415034.1